Viral life cycle - HIV-1 - Polynucleobacter ibericus
KEGG pathway piu03250
Organism: Polynucleobacter ibericus (Prokaryotes > Bacteria > Betaproteobacteria > Polynucleobacter)
The steps and any description are KEGG's general ones. This genome's genes are matched to them by orthology.
Class: Genetic Information Processing > Information processing in viruses

[Genes]
  AOC20_03640: peptidyl-prolyl cis-trans isomerase [K03767; EC 5.2.1.8]
